Formaldehyde assimilation via RuMP pathway in Liquorilactobacillus oeni DSM 19972

Class: One-carbon metabolism. Proteins placed by automatic annotation (unreviewed entries).

Sub-pathway: D-fructose 6-phosphate from D-ribulose 5-phosphate and formaldehyde
Step 1 of 2: 3-hexulose-6-phosphate synthase (EC 4.1.2.43). Genes: FD46_GL000979 (A0A0R1MET9)
  D-ribulose 5-phosphate + formaldehyde = D-arabino-hex-3-ulose 6-phosphate [RHEA:25201]
